# Glutathione metabolism - Anthonomus grandis grandis (boll weevil)
KEGG pathway agrg00480
Organism: Anthonomus grandis grandis (boll weevil) (Eukaryotes > Animals > Insects > Coleoptera)
The steps and any description are KEGG's general ones. This genome's genes are matched to them by orthology.
Only part of this genome's gene assignments is listed here.
Class: Metabolism > Metabolism of other amino acids

[Glutathione biosynthesis, glutamate => glutathione (module M00118, complete in this genome)]
Step 1: L-Glutamate => gamma-L-Glutamyl-L-cysteine. ATP + L-Glutamate + L-Cysteine <=> ADP + Orthophosphate + gamma-L-Glutamyl-L-cysteine (R00894, EC 6.3.2.2). Catalysed by glutamate---cysteine ligase catalytic subunit: 126745625; glutamate---cysteine ligase regulatory subunit: Gclm (126736474).
Step 2: gamma-L-Glutamyl-L-cysteine => Glutathione. ATP + gamma-L-Glutamyl-L-cysteine + Glycine <=> ADP + Orthophosphate + Glutathione (R00497, EC 6.3.2.3). Catalysed by glutathione synthase: 126750105.

[Further reactions]
gamma-L-Glutamyl-L-cysteine => L-Cysteine + 5-Oxoproline. gamma-L-Glutamyl-L-cysteine <=> 5-Oxoproline + L-Cysteine (R02743, EC 4.3.2.9). Catalysed by gamma-glutamylcyclotransferase: 126746161.
5-Oxoproline => L-Glutamate. ATP + 5-Oxoproline + 2 H2O <=> ADP + Orthophosphate + L-Glutamate (R00251, EC 3.5.2.9). Catalysed by 5-oxoprolinase (ATP-hydrolysing): 126742055.
Glutathione => Glutathione disulfide. Hydrogen peroxide + 2 Glutathione <=> Glutathione disulfide + 2 H2O (R00274, EC 1.11.1.9). Catalysed by glutathione peroxidase: 126741672, 126750139.
Glutathione => Cys-Gly + L-Glutamate. Glutathione + H2O <=> Cys-Gly + L-Glutamate (R00494, EC 3.4.19.13). Catalysed by gamma-glutamyltranspeptidase / glutathione hydrolase: 126745823; gamma-glutamyltranspeptidase / glutathione hydrolase / leukotriene-C4 hydrolase: 126737324, 126739757.
Cys-Gly => Glycine + L-Cysteine. Cys-Gly + H2O <=> L-Cysteine + Glycine (R00899, EC 3.4.11.1, 3.4.11.2). Catalysed by leucyl aminopeptidase: 126750356; aminopeptidase N: 126733865, 126734331, 126734338, 126741004; cytosol aminopeptidase: 126747646.
Glutathione disulfide <=> Glutathione. Pyrimidodiazepine + Glutathione disulfide + H2O <=> 6-Pyruvoyltetrahydropterin + 2 Glutathione (R03984, EC 1.5.4.1). Catalysed by pyrimidodiazepine synthase: 126737031.
Glutathione + L-Amino acid => (5-L-Glutamyl)-L-amino acid + Cys-Gly. Glutathione + L-Amino acid <=> Cys-Gly + (5-L-Glutamyl)-L-amino acid (R01262, EC 2.3.2.2). Catalysed by gamma-glutamyltranspeptidase / glutathione hydrolase: 126745823; gamma-glutamyltranspeptidase / glutathione hydrolase / leukotriene-C4 hydrolase: 126737324, 126739757.
(5-L-Glutamyl)-L-amino acid <=> 5-Oxoproline + L-Amino acid (R03749, EC 4.3.2.9). Catalysed by gamma-glutamylcyclotransferase: 126746161.
Glutathione => Glutathione disulfide. Lipid hydroperoxide + 2 Glutathione <=> Lipid + Glutathione disulfide + 2 H2O (R03167, EC 1.11.1.12). Catalysed by phospholipid-hydroperoxide glutathione peroxidase: 126741086, 126742075, 126742196, 126750027.
RX + Glutathione => R-S-Glutathione. RX + Glutathione <=> Halide + R-S-Glutathione (R03522, EC 2.5.1.18). Catalysed by glutathione S-transferase: 126734247, gfzf (126734424), Mgstl (126735173), 126736204, 126737093, 126738681, GstT3 (126739705), 126742002, 126742923, 126744588, 126745016, 126745120, 126746680; prostaglandin-H2 D-isomerase / glutathione transferase: 126734160, 126734855, 126737117, 126740277, 126747303, 126749589, 126749590.
R-S-Glutathione => R-S-Cysteinylglycine + L-Glutamate. R-S-Glutathione + H2O <=> R-S-Cysteinylglycine + L-Glutamate (R03916, EC 2.3.2.2). Catalysed by gamma-glutamyltranspeptidase / glutathione hydrolase: 126745823; gamma-glutamyltranspeptidase / glutathione hydrolase / leukotriene-C4 hydrolase: 126737324, 126739757.
R-S-Cysteinylglycine => S-Substituted L-cysteine + Glycine. R-S-Cysteinylglycine + H2O <=> S-Substituted L-cysteine + Glycine (R04951, EC 3.4.11.1, 3.4.11.2). Catalysed by leucyl aminopeptidase: 126750356; aminopeptidase N: 126733865, 126734331, 126734338, 126741004; cytosol aminopeptidase: 126747646.
Glutathione <=> Cys-Gly + 5-Oxoproline (R11861, EC 4.3.2.7). Catalysed by glutathione-specific gamma-glutamylcyclotransferase: 126738259, 126748273.
Glutathione => Glutathione disulfide. 2 Glutathione + ROOH <=> Glutathione disulfide + H2O + ROH (R12578, EC 1.11.1.27). Catalysed by peroxiredoxin 6: 126742559.
Spermidine => Spermine. S-Adenosylmethioninamine + Spermidine <=> 5'-Methylthioadenosine + Spermine (R02869, EC 2.5.1.22). Catalysed by spermine synthase: 126750588.
Tryparedoxin => Tryparedoxin disulfide. 2'-Deoxyribonucleoside diphosphate + Tryparedoxin disulfide + H2O <=> Ribonucleoside diphosphate + Tryparedoxin (R08363, EC 1.17.4.1). Catalysed by ribonucleoside-diphosphate reductase subunit M1: RnrL (126738523); ribonucleoside-diphosphate reductase subunit M2: RnrS (126739840).
Trypanothione => Trypanothione disulfide. 2'-Deoxyribonucleoside diphosphate + Trypanothione disulfide + H2O <=> Ribonucleoside diphosphate + Trypanothione (R08364, EC 1.17.4.1). Catalysed by ribonucleoside-diphosphate reductase subunit M1: RnrL; ribonucleoside-diphosphate reductase subunit M2: RnrS.
NADP+ => NADPH. Isocitrate + NADP+ <=> 2-Oxoglutarate + CO2 + NADPH + H+ (R00267, EC 1.1.1.42). Catalysed by isocitrate dehydrogenase: Idh (126742095), 126745753.
NADP+ => NADPH. 6-Phospho-D-gluconate + NADP+ <=> D-Ribulose 5-phosphate + CO2 + NADPH + H+ (R01528, EC 1.1.1.44). Catalysed by 6-phosphogluconate dehydrogenase: 126740086.
NADP+ => NADPH. beta-D-Glucose 6-phosphate + NADP+ <=> D-Glucono-1,5-lactone 6-phosphate + NADPH + H+ (R02736, EC 1.1.1.363, 1.1.1.49). Catalysed by glucose-6-phosphate 1-dehydrogenase: Zw (126748936).
L-Ornithine => Putrescine. L-Ornithine <=> Putrescine + CO2 (R00670, EC 4.1.1.17). Catalysed by ornithine decarboxylase: 126736388, 126736572, 126743871.
Putrescine => Spermidine. S-Adenosylmethioninamine + Putrescine <=> 5'-Methylthioadenosine + Spermidine (R01920, EC 2.5.1.16). Catalysed by spermidine synthase: 126740674.
Cadaverine => Aminopropylcadaverine. S-Adenosylmethioninamine + Cadaverine <=> 5'-Methylthioadenosine + Aminopropylcadaverine (R08359, EC 2.5.1.16). Catalysed by spermidine synthase: 126740674.

[Modules complete in this genome]
Glutathione biosynthesis, glutamate => glutathione (M00118)
